Pathway: Acarbose and validamycin biosynthesis - Chthonomonas calidirosea
KEGG pathway ccz00525
Organism: Chthonomonas calidirosea (Prokaryotes > Bacteria > Armatimonadota > Chthonomonas)
The steps and any description are KEGG's general ones. This genome's genes are matched to them by orthology.
Class: Metabolism > Biosynthesis of other secondary metabolites

[Reactions]
D-Glucose 1-phosphate => dTDP-glucose. dTTP + D-Glucose 1-phosphate <=> Diphosphate + dTDP-glucose (R02328, EC 2.7.7.24). Catalysed by glucose-1-phosphate thymidylyltransferase: CCALI_00573.
dTDP-glucose => dTDP-4-oxo-6-deoxy-D-glucose. dTDP-glucose <=> dTDP-4-oxo-6-deoxy-D-glucose + H2O (R06513, EC 4.2.1.46). Catalysed by dTDP-glucose 4,6-dehydratase: CCALI_00181, CCALI_00824.
